MapMan bin: Protein biosynthesis > ribosome biogenesis > large ribosomal subunit (LSU) > LSU processome > pre-60S ribosomal subunit nuclear assembly > assembly factor (RPF1)
Species: Zea mays
Database: MapMan bin assignment (PLAZA 5.0)
Identifier: 17.1.2.2.1.4
Parent bin: Protein biosynthesis > ribosome biogenesis > large ribosomal subunit (LSU) > LSU processome > pre-60S ribosomal subunit nuclear assembly

Genes assigned to this bin (1):
- LOC100273986 (uncharacterized LOC100273986)
